One subsystem of Gemmobacter-aquarius (paromita98/RECONSTRUCTION-OF-GENOME-SCALE-METABOLIC-MODEL), a genome-scale metabolic model of Paragemmobacter aquarius: 4 reactions and 13 genes.

1. Succinate-semialdehyde:NAD+ oxidoreductase, EC 1.2.1.24
   H2O + NAD + 4-Oxobutanoate => 2 H+ + NADH + Succinate  (cytosol)
   Genes: NZ_CP028918_1_1433955_1432534 or NZ_CP028918_1_2025740_2024334 or NZ_CP028918_1_2453766_2452330 or NZ_CP028918_1_3376323_3377738 or NZ_CP028918_1_498098_499525 or NZ_CP028918_1_542245_540866 or NZ_CP028918_1_722600_724018

2. Succinate-semialdehyde:NADP+ oxidoreductase, EC 1.2.1.79
   H2O + NADP + 4-Oxobutanoate => 2 H+ + NADPH + Succinate  (cytosol)
   Genes: NZ_CP028918_1_1433931_1432528 or NZ_CP028918_1_2025740_2024334 or NZ_CP028918_1_2453730_2452324 or NZ_CP028918_1_3376323_3377738 or NZ_CP028918_1_498095_499534 or NZ_CP028918_1_542245_540866 or NZ_CP028918_1_722600_724018

3. beta-alanine:2-oxoglutarate aminotransferase, EC 2.6.1.120
   2-Oxoglutarate + beta-Alanine <=> L-Glutamate + 3-Oxopropanoate  (cytosol)
   Genes: NZ_CP028918_1_1354945_1356222 or NZ_CP028918_1_2224163_2222820

4. 4-hydroxybutanoate:NADP+ oxidoreductase, EC 1.2.1.16
   H+ + NADPH + 4-Oxobutanoate => NADP + 4-Hydroxybutanoate  (cytosol)
   Genes: NZ_CP028918_1_1433937_1432510

Genes: NZ_CP028918_1_1433955_1432534, NZ_CP028918_1_2025740_2024334, NZ_CP028918_1_2453766_2452330, NZ_CP028918_1_3376323_3377738, NZ_CP028918_1_498098_499525, NZ_CP028918_1_542245_540866, NZ_CP028918_1_722600_724018, NZ_CP028918_1_1433931_1432528, NZ_CP028918_1_2453730_2452324, NZ_CP028918_1_498095_499534, NZ_CP028918_1_1354945_1356222, NZ_CP028918_1_2224163_2222820, NZ_CP028918_1_1433937_1432510

Subsystem: 4-aminobutanoate degradation III